Methionine Metabolism in Afifella marina DSM 2698
Subsystem of EMBL GEMs Afifella marina DSM 2698, a genome-scale metabolic model of Afifella marina DSM 2698. It holds 15 reactions and 15 genes.
The model file names no subsystems; reactions are grouped by the subsystem or pathway that their identifiers have in BiGG, VMH, KEGG or MetaCyc, so a group may be only a fragment of its pathway.

reaction | equation | compartment | EC | gene rule | PMID
HSERTA: Homoserine O trans acetylase | Acetyl-CoA + L-Homoserine <=> CoA + O Acetyl L homoserine | cytosol | 2.3.1.31 | WP_092810932.1 or (WP_092813618.1 and WP_092813803.1) | -
AHSERL2: O acetylhomoserine  thiol  lyase | Hydrogen sulfide + O Acetyl L homoserine => Acetate + H+ + L-Homocysteine | cytosol | 2.5.1.49 | WP_092810932.1 | -
AHCi: Adenosylhomocysteinase | S-Adenosyl-L-homocysteine + H2O <=> Adenosine + L-Homocysteine | cytosol | 3.3.1.1 | WP_092811832.1 | -
METS: Methionine synthase | 5-Methyltetrahydrofolate + L-Homocysteine => H+ + L-Methionine + 5,6,7,8-Tetrahydrofolate | cytosol | 2.1.1.13 | WP_092809566.1 or WP_092815791.1 | -
METAT: Methionine adenosyltransferase | ATP + H2O + L-Methionine => S-Adenosyl-L-methionine + Phosphate + Diphosphate | cytosol | 2.5.1.6 | WP_092811808.1 | -
CYTOM: Cytosine 5 methyltransferase | S-Adenosyl-L-methionine + Cytosine <=> S-Adenosyl-L-homocysteine + H+ + 5-Methylcytosine | cytosol | 2.1.1.37 | - | -
AHCYSNS: S-adenosylhomocysteine nucleosidase | S-Adenosyl-L-homocysteine + H2O => Adenine + S-Ribosyl-L-homocysteine | cytosol | 3.2.2.9 | WP_092814917.1 | -
METOX1s: Methionine oxidation (spontaneous) | Hydrogen peroxide + L-Methionine => H2O + L-Methionine Sulfoxide | cytosol | - | none (spontaneous) | -
METSOXR1: L-methionine-S-oxide reductase | L-Methionine Sulfoxide + Reduced thioredoxin => H2O + L-Methionine + Oxidized thioredoxin | cytosol | 1.8.4.14 | (WP_092811658.1 and WP_092811844.1) or (WP_092811658.1 and WP_092812031.1) or (WP_092811844.1 and WP_092815998.1) or (WP_092812031.1 and WP_092815998.1) | -
METOX2s: Methionine oxidation 2 (spontaneous) | Hydrogen peroxide + L-Methionine => H2O + L-methionine-R-sulfoxide | cytosol | - | none (spontaneous) | -
METSOXR2: L-methionine-R-sulfoxide reductase | L-methionine-R-sulfoxide + Reduced thioredoxin => H2O + L-Methionine + Oxidized thioredoxin | cytosol | 1.8.4.14 | (WP_092810986.1 and WP_092811844.1) or (WP_092810986.1 and WP_092812031.1) | -
HSST: Homoserine O-succinyltransferase | L-Homoserine + Succinyl-CoA => CoA + O-Succinyl-L-homoserine | cytosol | 2.3.1.46 | - | -
SHSL1: O-succinylhomoserine lyase (L-cysteine) | L-Cysteine + O-Succinyl-L-homoserine => L-Cystathionine + H+ + Succinate | cytosol | 2.5.1.48 | WP_092810932.1 | -
CYSTL: Cystathionine b-lyase | L-Cystathionine + H2O => L-Homocysteine + Ammonium + Pyruvate | cytosol | 4.4.1.8 | WP_092809273.1 or WP_092810932.1 or WP_092816165.1 | -
SHSL2r: O-succinylhomoserine lyase (H2S) | Hydrogen sulfide + O-Succinyl-L-homoserine => H+ + L-Homocysteine + Succinate | cytosol | 2.5.1.48 | WP_092810932.1 | -